Bile acid biosynthesis in Poecile atricapillus

Class: Lipid metabolism. Proteins placed by automatic annotation (unreviewed entries).

Other members. Genes: Cyp7a1 (POEATR_R01869, A0A7K7Q4E1)
